A KEGG organism pathway
Organism: Ekhidna algicida (Prokaryotes > Bacteria > Bacteroidota > Ekhidna)
Derived from the reference map by orthology, which does not show that the pathway is active here.
Only part of this genome's gene assignments is listed here.

[Reactions]
* Sulfate <=> Adenylyl sulfate. ATP + Sulfate <=> Diphosphate + Adenylyl sulfate (R00529, EC 2.7.7.4). Catalysed by sulfate adenylyltransferase subunit 2: cysD (ACL8WY_11505).

This pathway is Sulfur metabolism - Ekhidna algicida.
KEGG pathway ealg00920
Class: Metabolism > Energy metabolism
